GDP-alpha-D-mannose biosynthesis in Hydrogenovibrio marinus

Class: Nucleotide-sugar biosynthesis. Proteins placed by automatic annotation (unreviewed entries).

Sub-pathway: GDP-alpha-D-mannose from alpha-D-mannose 1-phosphate (GTP route)
Step 1 of 1: mannose-1-phosphate guanylyltransferase (EC 2.7.7.13). Genes: EI16_10920 (A0A066ZWW5)
  alpha-D-mannose 1-phosphate + GTP + H(+) = GDP-alpha-D-mannose + diphosphate [RHEA:15229]
